Organism: Stenotrophomonas pictorum JCM 9942. Proteins placed by automatic annotation (unreviewed entries).

Sub-pathway: chorismate from D-erythrose 4-phosphate and phosphoenolpyruvate
Step 1 of 7: 3-deoxy-7-phosphoheptulonate synthase (EC 2.5.1.54). Genes: ARC78_05840 (A0A0R0AHE1)
  D-erythrose 4-phosphate + phosphoenolpyruvate + H2O = 7-phospho-2-dehydro-3-deoxy-D-arabino-heptonate + phosphate [RHEA:14717]
Step 2 of 7: 3-dehydroquinate synthase (EC 4.2.3.4). Genes: aroB (ARC78_09175, A0A0R0ACM9)
  7-phospho-2-dehydro-3-deoxy-D-arabino-heptonate = 3-dehydroquinate + phosphate [RHEA:21968]
Step 3 of 7: 3-dehydroquinate dehydratase (EC 4.2.1.10). Genes: aroQ (ARC78_05875, A0A0R0AH17)
  3-dehydroquinate = 3-dehydroshikimate + H2O [RHEA:21096]
Step 4 of 7: shikimate dehydrogenase (NADP(+)) (EC 1.1.1.25). Genes: aroE (ARC78_03070, A0A0R0ATW9)
  shikimate + NADP(+) = 3-dehydroshikimate + NADPH + H(+) [RHEA:17737]
Step 5 of 7: shikimate kinase (EC 2.7.1.71). Genes: aroK (ARC78_09170, A0A0R0ANJ7)
  shikimate + ATP = 3-phosphoshikimate + ADP + H(+) [RHEA:13121]
Step 6 of 7: 3-phosphoshikimate 1-carboxyvinyltransferase (EC 2.5.1.19). Genes: aroA (ARC78_13985, A0A0R0A3M6)
  3-phosphoshikimate + phosphoenolpyruvate = 5-O-(1-carboxyvinyl)-3-phosphoshikimate + phosphate [RHEA:21256]
Step 7 of 7: chorismate synthase (EC 4.2.3.5). Genes: aroC (ARC78_00285, A0A0R0ATV0)
  5-O-(1-carboxyvinyl)-3-phosphoshikimate = chorismate + phosphate [RHEA:21020]

Pathway: chorismate biosynthesis (metabolic intermediate biosynthesis) in Stenotrophomonas pictorum JCM 9942.
